Nitrogen metabolism - Alkalicoccobacillus gibsonii
KEGG pathway bgi00910
Organism: Alkalicoccobacillus gibsonii (Prokaryotes > Bacteria > Bacilli > Alkalicoccobacillus)
The steps and any description are KEGG's general ones. This genome's genes are matched to them by orthology.
Class: Metabolism > Energy metabolism

The biological process of the nitrogen cycle is a complex interplay among different microorganisms catalyzing different reactions, where nitrogen is found in various oxidation states ranging from +5 in nitrate to -3 in ammonia. The core nitrogen cycle involves four reduction pathways and two oxidation pathways. Nitrogen fixation is the process of reducing atmospheric molecular nitrogen to ammonia, a biologically useful reduced form incorporated into amino acids and other vital compounds. The ability of fixing atmospheric nitrogen by the nitrogenase enzyme complex is present in restricted prokaryotes (diazotrophs). The other reduction pathways are assimilatory nitrate reduction and dissimilatory nitrate reduction both for conversion to ammonia, and denitrification. Denitrification is a respiration in which nitrate or nitrite is reduced as a terminal electron acceptor under low oxygen or anoxic conditions, producing gaseous nitrogen compounds (N2, NO and N2O) to the atmosphere. The two oxidation pathways are nitrification and anaerobic ammonium oxidation (anammox). Nitrification is the oxidation of ammonia (NH3) with oxygen into nitrite followed by the oxidation of nitrite into nitrate. The first step is performed by ammonia-oxidizing microorganisms (e.g., Nitrosomonas and Nitrosococcus) and the second step by nitrite-oxidizing microorganisms (e.g., Nitrobacter). Anammox is a biochemical process of oxidizing ammonium (NH4+) into dinitrogen gas (N2) using nitrite as an electron acceptor. It occurs in the anammoxosome, a membrane bound compartment inside the cytoplasm, of anammox bacteria (e.g., Planctomycetes).

## Assimilatory nitrate reduction, nitrate => ammonia (module M00531, complete in this genome)
Step 1: Nitrate <=> Nitrite. Nitrite + Acceptor + H2O <=> Nitrate + Reduced acceptor (R00798, EC 1.7.99.-). Catalysed by nitrate reductase / nitrite oxidoreductase, alpha subunit: BGM20_12870; nitrate reductase / nitrite oxidoreductase, beta subunit: BGM20_12865; assimilatory nitrate reductase catalytic subunit: BGM20_16710; nitrate reductase gamma subunit: BGM20_12855.
Step 2: Nitrite => Ammonia. Ammonia + 3 NAD+ + 2 H2O <=> Nitrite + 3 NADH + 3 H+ (R00787, EC 1.7.1.4). Catalysed by nitrite reductase [NAD(P)H] small subunit: BGM20_16700; nitrite reductase [NAD(P)H] large subunit: BGM20_16705, BGM20_16715. Alternatively: Ammonia + 3 NADP+ + 2 H2O <=> Nitrite + 3 NADPH + 3 H+ (R00789, EC 1.7.1.4). Catalysed by nitrite reductase [NAD(P)H] small subunit: BGM20_16700; nitrite reductase [NAD(P)H] large subunit: BGM20_16705, BGM20_16715.

## Further reactions
* Nitrate => Nitrite. Nitrate + Hydroquinone <=> Nitrite + Quinone + H2O (R09497, EC 1.7.5.1). Catalysed by nitrate reductase / nitrite oxidoreductase, alpha subunit: BGM20_12870; nitrate reductase / nitrite oxidoreductase, beta subunit: BGM20_12865; nitrate reductase gamma subunit: BGM20_12855.
* Ammonia => L-Glutamine. ATP + L-Glutamate + Ammonia <=> ADP + Orthophosphate + L-Glutamine (R00253, EC 6.3.1.2). Catalysed by glutamine synthetase: BGM20_03140.
* L-Glutamate <=> Ammonia. L-Glutamate + NAD+ + H2O <=> 2-Oxoglutarate + Ammonia + NADH + H+ (R00243, EC 1.4.1.2). Catalysed by glutamate dehydrogenase: BGM20_13155, BGM20_05210.
* L-Glutamate <=> Ammonia. L-Glutamate + NADP+ + H2O <=> 2-Oxoglutarate + Ammonia + NADPH + H+ (R00248, EC 1.4.1.13). Catalysed by glutamate synthase (NADPH) large chain: BGM20_03790; glutamate synthase (NADPH) small chain: BGM20_03785.
* L-Glutamine => L-Glutamate. 2 L-Glutamate + NADP+ <=> L-Glutamine + 2-Oxoglutarate + NADPH + H+ (R00114, EC 1.4.1.13). Catalysed by glutamate synthase (NADPH) large chain: BGM20_03790; glutamate synthase (NADPH) small chain: BGM20_03785.
* CO2 => HCO3-. HCO3- + H+ <=> CO2 + H2O (R10092, EC 4.2.1.1). Catalysed by carbonic anhydrase: BGM20_11460, BGM20_09300.
* 2-Nitropropane => Nitrite. Ethylnitronate + Oxygen + Reduced FMN <=> Acetaldehyde + Nitrite + FMN + H2O (R00025, EC 1.13.12.16). Catalysed by nitronate monooxygenase: BGM20_07245.

## Other genes on the map
* BGM20_12890: nitrate transporter NarT [K02575]
* BGM20_16720: MFS transporter [K02575]

## Modules complete in this genome
* Assimilatory nitrate reduction, nitrate => ammonia (M00531)
